MapMan bin: Multi-process regulation > Rop-GTPase regulatory system
Species: Allium sativum
Database: MapMan bin assignment (PLAZA 5.0)
Identifier: 27.4
Parent bin: Multi-process regulation
Child terms with annotated genes: Multi-process regulation > Rop-GTPase regulatory system > small GTPase (ROP) (6); Multi-process regulation > Rop-GTPase regulatory system > ROP-activating protein (RopGAP) (10); Multi-process regulation > Rop-GTPase regulatory system > RopGEF guanine nucleotide exchange factor activities (10); Multi-process regulation > Rop-GTPase regulatory system > guanine nucleotide dissociation inhibitor (RopGDI) (3); Multi-process regulation > Rop-GTPase regulatory system > ROP GTPase effector activities (19); Multi-process regulation > Rop-GTPase regulatory system > GTPase interactive protein kinase (NCRK) (2); Multi-process regulation > Rop-GTPase regulatory system > GTPase interactive protein kinase (RBK/RRK) (5)

Multi-process regulation > Rop-GTPase regulatory system > small GTPase (ROP) (6):
Asa3G02791 Asa3G03760 Asa4G01604 Asa6G00637 Asa6G02733 Asa8G04859

Multi-process regulation > Rop-GTPase regulatory system > ROP-activating protein (RopGAP) (10):
- Asa1G04320
- Asa7G02201
- Asa1G03613
- Asa4G03537
- Asa0G00376
- Asa7G05566
- Asa7G02521
- Asa6G06364
- Asa6G06359
- Asa6G02064

Multi-process regulation > Rop-GTPase regulatory system > RopGEF guanine nucleotide exchange factor activities (10):
Asa1G01057 Asa1G01393 Asa2G05466 Asa2G05778 Asa2G06862 Asa4G04771 Asa5G02562 Asa5G02837 Asa7G03116 Asa7G06572

Multi-process regulation > Rop-GTPase regulatory system > guanine nucleotide dissociation inhibitor (RopGDI) (3):
Asa1G02162, Asa7G06645, Asa8G02936

Multi-process regulation > Rop-GTPase regulatory system > ROP GTPase effector activities (19):
Asa1G03684, Asa1G03700, Asa1G04895, Asa2G01394, Asa2G01555, Asa2G06900, Asa4G04909, Asa5G00281, Asa5G02796, Asa5G05798, Asa6G01387, Asa6G03479, Asa6G04222, Asa6G04229, Asa7G00087, Asa7G02729, Asa7G03031, Asa7G04815, Asa8G04839

Multi-process regulation > Rop-GTPase regulatory system > GTPase interactive protein kinase (NCRK) (2):
- Asa5G01753
- Asa7G01147

Multi-process regulation > Rop-GTPase regulatory system > GTPase interactive protein kinase (RBK/RRK) (5):
- Asa0G02366
- Asa8G02652
- Asa7G05010
- Asa8G04800
- Asa5G01642
